Pathway: Carbon fixation in photosynthetic organisms - Limosilactobacillus allomucosae
KEGG pathway lalo00710
Organism: Limosilactobacillus allomucosae (Prokaryotes > Bacteria > Bacilli > Limosilactobacillus)
Genes are placed on KEGG's reference pathway by orthology. The organism may not use every step.
Only part of this genome's gene assignments is listed here.
Class: Metabolism > Energy metabolism

Reactions:
* 3-Phospho-D-glyceroyl phosphate => D-Glyceraldehyde 3-phosphate. D-Glyceraldehyde 3-phosphate + Orthophosphate + NAD+ <=> 3-Phospho-D-glyceroyl phosphate + NADH + H+ (R01061, EC 1.2.1.12). Catalysed by glyceraldehyde 3-phosphate dehydrogenase (phosphorylating): gap (ABC765_01820).
* D-Glyceraldehyde 3-phosphate <=> Glycerone phosphate (R01015, EC 5.3.1.1). Catalysed by triosephosphate isomerase (TIM): tpiA (ABC765_01830).
* D-Fructose 6-phosphate + D-Glyceraldehyde 3-phosphate <=> D-Erythrose 4-phosphate + D-Xylulose 5-phosphate (R01067, EC 2.2.1.1). Catalysed by transketolase: tkt (ABC765_02510).
* Sedoheptulose 7-phosphate + D-Glyceraldehyde 3-phosphate <=> D-Ribose 5-phosphate + D-Xylulose 5-phosphate (R01641, EC 2.2.1.1). Catalysed by transketolase: tkt.
* D-Ribose 5-phosphate <=> D-Ribulose 5-phosphate (R01056, EC 5.3.1.6). Catalysed by ribose 5-phosphate isomerase A: rpiA (ABC765_01235).
* D-Xylulose 5-phosphate => D-Ribulose 5-phosphate. D-Ribulose 5-phosphate <=> D-Xylulose 5-phosphate (R01529, EC 5.1.3.1). Catalysed by ribulose-phosphate 3-epimerase: rpe (ABC765_07530).
